CDP-diacylglycerol biosynthesis in Mesobacillus subterraneus

Class: Phospholipid metabolism. Proteins placed by automatic annotation (unreviewed entries).

Sub-pathway: CDP-diacylglycerol from sn-glycerol 3-phosphate
Step 3 of 3: phosphatidate cytidylyltransferase (EC 2.7.7.41). Genes: UB32_13265 (A0A0D6Z7F6)
  a 1,2-diacyl-sn-glycero-3-phosphate + CTP + H(+) = a CDP-1,2-diacyl-sn-glycerol + diphosphate [RHEA:16229]
